# Oxytocin signaling pathway - Leopardus geoffroyi (Geoffroy's cat)
KEGG pathway lgf04921
Organism: Leopardus geoffroyi (Geoffroy's cat) (Eukaryotes > Animals > Mammals > Carnivora)
Derived from the reference map by orthology, which does not show that the pathway is active here.
Class: Organismal Systems > Endocrine system

## Interactions and regulation (reference wiring, genes placed by orthology)
  Key: -> activation, -| inhibition, => induced expression, =| repressed expression, --- binding, -+- dissociation, ..> indirect effect, -/- lost interaction, ... state change.
  MAP2K5 -> MAPK7 (phosphorylation)
  MAPK7 => PTGS2; MEF2C; JUN; CCND1; FOS; ELK1
  OXT -> OXTR
  OXTR -> GNAQ; GNAI3 group (GNAI3, GNAI2, GNAI1, GNAO1); CACNA1C group (CACNA1C, CACNA1D, CACNA1F, CACNA1S, CACNB1, CACNB2, CACNA2D1, CACNA2D2, CACNA2D3, CACNA2D4, CACNG1, CACNG2, CACNG3, CACNG4, CACNG5, CACNG6, CACNG7, CACNG8)
  OXTR -> RHOA (indirect effect)
  GNAQ -> HRAS/KRAS/NRAS; PLCB1 group (PLCB1, PLCB4, PLCB2, PLCB3)
  GNAQ -| KCNJ2/KCNJ12/KCNJ14
  HRAS/KRAS/NRAS -> RAF1
  RAF1 -> MAP2K1/MAP2K2 (phosphorylation)
  MAP2K1/MAP2K2 -> MAPK1/MAPK3 (phosphorylation)
  MAPK1/MAPK3 -> PLA2G4F group (PLA2G4F, PLA2G4D, PLA2G4E, PLA2G4A, 123581939 [PLA2G4]) (phosphorylation)
  MAPK1/MAPK3 => PTGS2; MEF2C; JUN; CCND1; FOS; ELK1
  PLA2G4F group -> Arachidonate
  PLCB1 group -> Diacylglycerol; D-myo-Inositol 1,4,5-trisphosphate
  D-myo-Inositol 1,4,5-trisphosphate -> ITPR1/ITPR2/ITPR3
  Diacylglycerol -> PRKCA/PRKCB/PRKCG
  PRKCA/PRKCB/PRKCG -> CD38; EEF2K
  PRKCA/PRKCB/PRKCG -> RAF1 (phosphorylation)
  CD38 -> Cyclic ADP-ribose
  Cyclic ADP-ribose -> TRPM2; RYR1/RYR2/RYR3
  EEF2K -| EEF2 (phosphorylation)
  RHOA -> ROCK1/ROCK2
  ROCK1/ROCK2 -| PPP1CB group (PPP1CB, PPP1CC, PPP1CA, PPP1R12A, PPP1R12B) (phosphorylation)
  PPP1CB group -> MYL6/MYL6B/MYL9 (dephosphorylation)
  GNAI3 group -> KCNJ3 group (KCNJ3, KCNJ6, KCNJ9, KCNJ5)
  GNAI3 group -| ADCY1 group (ADCY1, ADCY2, ADCY3, ADCY4, ADCY5, ADCY6, ADCY7, ADCY8, ADCY9)
  GNAI3 group -> PLCB1 group; PIK3CG/PIK3R6/PIK3R5; SRC (indirect effect)
  ADCY1 group -> 3',5'-Cyclic AMP
  3',5'-Cyclic AMP -> PRKACB/PRKACA
  PIK3CG/PIK3R6/PIK3R5 -> EGFR (indirect effect)
  EGFR -> MAPK1/MAPK3 (indirect effect)
  MAPK1/MAPK3 => CDKN1A
  PLCB1 group -> EGFR (indirect effect)
  SRC -> EGFR (indirect effect)
  Calcium cation -> PRKCA/PRKCB/PRKCG; CALM3 group (CALM3, CALM2, CALML4, CALM1, CALML6, 123590535 [CALM], 123590817 [CALM])
  CALM3 group -> PPP3CB group (PPP3CB, PPP3CC, PPP3CA, PPP3R1, PPP3R2); CAMKK2; CAMK1G group (CAMK1G, CAMK1D, CAMK1, CAMK2A, CAMK2G, CAMK2D, CAMK2B, CAMK4); MYLK3 group (MYLK3, MYLK2, MYLK4, MYLK)
  PPP3CB group -> NFATC1 group (NFATC1, NFATC2, NFATC3, NFATC4) (dephosphorylation)
  NFATC1 group => PTGS2; RGS2; RCAN1
  CAMK1G group -> NOS3
  NOS3 -> Nitric oxide
  Nitric oxide -> GUCY1A1/GUCY1A2/GUCY1B1
  GUCY1A1/GUCY1A2/GUCY1B1 -> 3',5'-Cyclic GMP
  CAMKK2 -> PRKAA1 group (PRKAA1, PRKAA2, PRKAB1, PRKAB2, PRKAG1, PRKAG3, PRKAG2)
  MYLK3 group -> MYL6/MYL6B/MYL9 (phosphorylation)
  NPPA -> NPR1/NPR2
  NPR1/NPR2 -> 3',5'-Cyclic GMP
  ACTB/ACTG1 --- MYL6/MYL6B/MYL9

## Genes
  MYLK3 (123579089): myosin-light-chain kinase [K00907; EC 2.7.11.18]
  MYLK2 (123580335): myosin-light-chain kinase [K00907; EC 2.7.11.18]
  MYLK4 (123608116): myosin-light-chain kinase [K00907; EC 2.7.11.18]
  MYLK (123610982): myosin-light-chain kinase [K00907; EC 2.7.11.18]
  CD38 (123596151): (RefSeq) ADP-ribosyl cyclase\/cyclic ADP-ribose hydrolase 1 isoform X1 [K01242; EC 3.2.2.6, 2.4.99.20]
  CALM3 (123578148): calmodulin [K02183]
  CALM2 (123580752): calmodulin [K02183]
  CALML4 (123582821): calmodulin [K02183]
  CALM1 (123584214): calmodulin [K02183]
  123590535: calmodulin [K02183]
  123590817: calmodulin [K02183]
  CALML6 (123599782): calmodulin [K02183]
  PRKCA (123603949): classical protein kinase C alpha type [K02677; EC 2.7.11.13]
  HRAS (123602147): GTPase HRas [K02833]
  EEF2 (123605110): elongation factor 2 [K03234]
  OXTR (123605932): oxytocin receptor [K04229]
  PRKACB (123598133): protein kinase A [K04345; EC 2.7.11.11]
  PRKACA (123605395): protein kinase A [K04345; EC 2.7.11.11]
  PPP3CB (123577392): serine/threonine-protein phosphatase 2B catalytic subunit [K04348; EC 3.1.3.16]
  PPP3CC (123587585): serine/threonine-protein phosphatase 2B catalytic subunit [K04348; EC 3.1.3.16]
  PPP3CA (123594809): serine/threonine-protein phosphatase 2B catalytic subunit [K04348; EC 3.1.3.16]
  EGFR (123606208): epidermal growth factor receptor [K04361; EC 2.7.10.1]
  RAF1 (123605995): RAF proto-oncogene serine/threonine-protein kinase [K04366; EC 2.7.11.1]
  MAP2K1 (123582852): mitogen-activated protein kinase kinase 1 [K04368; EC 2.7.12.2]
  MAP2K2 (123605114): mitogen-activated protein kinase kinase 2 [K04369; EC 2.7.12.2]
  MAPK1 (123587689): mitogen-activated protein kinase 1/3 [K04371; EC 2.7.11.24]
  MAPK3 (123589819): mitogen-activated protein kinase 1/3 [K04371; EC 2.7.11.24]
  ELK1 (123594102): ETS domain-containing protein Elk-1 [K04375]
  FOS (123584094): proto-oncogene protein c-fos [K04379]
  NFATC1 (123587919): nuclear factor of activated T-cells, cytoplasmic 1 [K04446]
  JUN (123597974): transcription factor AP-1 [K04448]
  MEF2C (123608052): MADS-box transcription enhancer factor 2C [K04454]
  MAP2K5 (123582826): mitogen-activated protein kinase kinase 5 [K04463; EC 2.7.12.2]
  MAPK7 (123603092): mitogen-activated protein kinase 7 [K04464; EC 2.7.11.24]
  CCND1 (123602056): G1/S-specific cyclin-D1 [K04503]
  RHOA (123607487): Ras homolog gene family, member A [K04513]
  ROCK1 (123587411): Rho-associated protein kinase 1 [K04514; EC 2.7.11.39]
  CAMK2A (123576376): calcium/calmodulin-dependent protein kinase (CaM kinase) II [K04515; EC 2.7.11.17]
  CAMK2G (123577405): calcium/calmodulin-dependent protein kinase (CaM kinase) II [K04515; EC 2.7.11.17]
  CAMK2D (123593459): calcium/calmodulin-dependent protein kinase (CaM kinase) II [K04515; EC 2.7.11.17]
  CAMK2B (123606146): calcium/calmodulin-dependent protein kinase (CaM kinase) II [K04515; EC 2.7.11.17]
  GNAO1 (123579178): guanine nucleotide-binding protein G(o) subunit alpha [K04534]
  GNAI3 (123598399): guanine nucleotide-binding protein G(i) subunit alpha [K04630]
  GNAI2 (123605651): guanine nucleotide-binding protein G(i) subunit alpha [K04630]
  GNAI1 (123606376): guanine nucleotide-binding protein G(i) subunit alpha [K04630]
  GNAQ (123593351): guanine nucleotide-binding protein G(q) subunit alpha [K04634]
  CACNA1C (123591276): voltage-dependent calcium channel L type alpha-1C [K04850]
  CACNA1D (123605748): voltage-dependent calcium channel L type alpha-1D [K04851]
  CACNA1F (123595280): voltage-dependent calcium channel L type alpha-1F [K04853]
  CACNA1S (123586917): voltage-dependent calcium channel L type alpha-1S [K04857]
  CACNA2D1 (123606385): voltage-dependent calcium channel alpha-2/delta-1 [K04858]
  CACNA2D2 (123605657): voltage-dependent calcium channel alpha-2/delta-2 [K04859]
  CACNA2D3 (123605757): voltage-dependent calcium channel alpha-2/delta-3 [K04860]
  CACNA2D4 (123590060): voltage-dependent calcium channel alpha-2/delta-4 [K04861]
  CACNB1 (123603582): voltage-dependent calcium channel beta-1 [K04862]
  CACNB2 (123589987): voltage-dependent calcium channel beta-2 [K04863]
  CACNG1 (123603945): voltage-dependent calcium channel gamma-1 [K04866]
  CACNG2 (123591470): voltage-dependent calcium channel gamma-2 [K04867]
  CACNG3 (123588958): voltage-dependent calcium channel gamma-3 [K04868]
  CACNG4 (123603946): voltage-dependent calcium channel gamma-4 [K04869]
  CACNG5 (123603948): voltage-dependent calcium channel gamma-5 [K04870]
  CACNG6 (123578622): voltage-dependent calcium channel gamma-6 [K04871]
  CACNG7 (123578625): voltage-dependent calcium channel gamma-7 [K04872]
  CACNG8 (123578623): voltage-dependent calcium channel gamma-8 [K04873]
  ITPR1 (123605915): inositol 1,4,5-triphosphate receptor type 1 [K04958]
  ITPR2 (123590145): inositol 1,4,5-triphosphate receptor type 2 [K04959]
  ITPR3 (123608252): inositol 1,4,5-triphosphate receptor type 3 [K04960]
  RYR1 (123578999): ryanodine receptor 1 [K04961]
  RYR2 (123576415): (RefSeq) ryanodine receptor 2 isoform X1 [K04962]
  RYR3 (123583236): ryanodine receptor 3 [K04963]
  TRPM2 (123610487): transient receptor potential cation channel subfamily M member 2 [K04977; EC 3.6.1.13]
  KCNJ2 (123603990): potassium inwardly-rectifying channel subfamily J member 2 [K04996]
  KCNJ3 (123598942): potassium inwardly-rectifying channel subfamily J member 3 [K04997]
  KCNJ5 (123600928): potassium inwardly-rectifying channel subfamily J member 5 [K04999]
  KCNJ6 (123610582): potassium inwardly-rectifying channel subfamily J member 6 [K05000]
  KCNJ9 (123586155): potassium inwardly-rectifying channel subfamily J member 9 [K05002]
  KCNJ12 (123603148): potassium inwardly-rectifying channel subfamily J member 12/18 [K05005]
  KCNJ14 (123578113): potassium inwardly-rectifying channel subfamily J member 14 [K05007]
  OXT (123580430): oxytocin-neurophysin 1 [K05243]
  ACTB (123589369): actin beta/gamma 1 [K05692]
  ACTG1 (123604130): actin beta/gamma 1 [K05692]
  SRC (123580240): tyrosine-protein kinase Src [K05704; EC 2.7.10.2]
  PLCB1 (123580491): phosphatidylinositol phospholipase C, beta [K05858; EC 3.1.4.11]
  PLCB4 (123580494): phosphatidylinositol phospholipase C, beta [K05858; EC 3.1.4.11]
  PLCB2 (123583174): phosphatidylinositol phospholipase C, beta [K05858; EC 3.1.4.11]
  PLCB3 (123601890): phosphatidylinositol phospholipase C, beta [K05858; EC 3.1.4.11]
  CAMK4 (123609574): calcium/calmodulin-dependent protein kinase IV [K05869; EC 2.7.11.17]
  PPP3R1 (123580885): serine/threonine-protein phosphatase 2B regulatory subunit [K06268]
  PPP3R2 (123593663): serine/threonine-protein phosphatase 2B regulatory subunit [K06268]
  PPP1CB (123581293): serine/threonine-protein phosphatase PP1 catalytic subunit [K06269; EC 3.1.3.16]
  PPP1CC (123587273): serine/threonine-protein phosphatase PP1 catalytic subunit [K06269; EC 3.1.3.16]
  PPP1CA (123601998): serine/threonine-protein phosphatase PP1 catalytic subunit [K06269; EC 3.1.3.16]
  PPP1R12A (123591177): protein phosphatase 1 regulatory subunit 12A [K06270]
  CDKN1A (123608290): cyclin-dependent kinase inhibitor 1A [K06625]
  PRKAA1 (123577342): 5'-AMP-activated protein kinase, catalytic alpha subunit [K07198; EC 2.7.11.31]
  PRKAA2 (123597962): 5'-AMP-activated protein kinase, catalytic alpha subunit [K07198; EC 2.7.11.31]
  PRKAB1 (123588255): 5'-AMP-activated protein kinase, regulatory beta subunit [K07199]
  PRKAB2 (123598585): 5'-AMP-activated protein kinase, regulatory beta subunit [K07199]
  PRKAG1 (123591044): 5'-AMP-activated protein kinase, regulatory gamma subunit [K07200]
  PRKAG3 (123599478): 5'-AMP-activated protein kinase, regulatory gamma subunit [K07200]
  PRKAG2 (123607140): 5'-AMP-activated protein kinase, regulatory gamma subunit [K07200]
  CAMKK2 (123588219): calcium/calmodulin-dependent protein kinase kinase 2 [K07359; EC 2.7.11.17]
  KRAS (123591324): GTPase KRas [K07827]
  NRAS (123598503): GTPase NRas [K07828]
  ADCY1 (123606170): adenylate cyclase 1 [K08041; EC 4.6.1.1]
  ADCY2 (123578972): adenylate cyclase 2 [K08042; EC 4.6.1.1]
  ADCY3 (123581454): adenylate cyclase 3 [K08043; EC 4.6.1.1]
  ADCY4 (123583456): adenylate cyclase 4 [K08044; EC 4.6.1.1]
  ADCY5 (123610975): adenylate cyclase 5 [K08045; EC 4.6.1.1]
  ADCY6 (123590984): adenylate cyclase 6 [K08046; EC 4.6.1.1]
  ADCY7 (123579125): adenylate cyclase 7 [K08047; EC 4.6.1.1]
  ADCY8 (123585446): adenylate cyclase 8 [K08048; EC 4.6.1.1]
  ADCY9 (123589145): adenylate cyclase 9 [K08049; EC 4.6.1.1]
  EEF2K (123589290): elongation factor 2 kinase [K08292; EC 2.7.11.20]
  CAMK1G (123584820): calcium/calmodulin-dependent protein kinase I [K08794; EC 2.7.11.17]
  CAMK1D (123590216): calcium/calmodulin-dependent protein kinase I [K08794; EC 2.7.11.17]
  CAMK1 (123605954): calcium/calmodulin-dependent protein kinase I [K08794; EC 2.7.11.17]
  PTGS2 (123584985): prostaglandin-endoperoxide synthase 2 [K11987; EC 1.14.99.1]
  GUCY1A1 (123591042): guanylate cyclase soluble subunit alpha [K12318; EC 4.6.1.2]
  GUCY1A2 (123600593): guanylate cyclase soluble subunit alpha [K12318; EC 4.6.1.2]
  GUCY1B1 (123591037): guanylate cyclase soluble subunit beta [K12319; EC 4.6.1.2]
  NPR1 (123586664): atrial natriuretic peptide receptor 1 [K12323; EC 4.6.1.2]
  NPR2 (123593470): atrial natriuretic peptide receptor 2 [K12324; EC 4.6.1.2]
  PPP1R12B (123586882): protein phosphatase 1 regulatory subunit 12B [K12329]
  NPPA (123599930): natriuretic peptide A [K12334]
  MYL6 (123590437): myosin light chain 6 [K12751]
  MYL6B (123590438): myosin light chain 6 [K12751]
  MYL9 (123580264): myosin regulatory light chain 9 [K12755]
  NOS3 (123607114): nitric-oxide synthase, endothelial [K13242; EC 1.14.13.39]
  PLA2G4F (123581929): cytosolic phospholipase A2 [K16342; EC 3.1.1.4]
  PLA2G4D (123581930): cytosolic phospholipase A2 [K16342; EC 3.1.1.4]
  PLA2G4E (123581931): cytosolic phospholipase A2 [K16342; EC 3.1.1.4]
  123581939: cytosolic phospholipase A2 [K16342; EC 3.1.1.4]
  PLA2G4A (123584988): cytosolic phospholipase A2 [K16342; EC 3.1.1.4]
  NFATC2 (123580006): nuclear factor of activated T-cells, cytoplasmic 2 [K17332]
  NFATC3 (123579341): nuclear factor of activated T-cells, cytoplasmic 3 [K17333]
  NFATC4 (123583469): nuclear factor of activated T-cells, cytoplasmic 4 [K17334]
  ROCK2 (123581580): Rho-associated protein kinase 2 [K17388; EC 2.7.11.39]
  RCAN1 (123610607): calcipressin-1 [K17901]
  RGS2 (123586743): regulator of G-protein signaling 2 [K18154]
  PRKCB (123589468): classical protein kinase C beta type [K19662; EC 2.7.11.13]
  PRKCG (123578626): classical protein kinase C gamma type [K19663; EC 2.7.11.13]
  PIK3CG (123606295): phosphatidylinositol-4,5-bisphosphate 3-kinase catalytic subunit gamma [K21289; EC 2.7.1.153]
  PIK3R6 (123604380): phosphoinositide-3-kinase regulatory subunit 5/6 [K21290]
  PIK3R5 (123604381): phosphoinositide-3-kinase regulatory subunit 5/6 [K21290]
